Glycerophospholipid metabolism in Bacteroides clarus ERR2221286
Subsystem of AGORA2 Bacteroides clarus ERR2221286, a genome-scale metabolic model of Bacteroides clarus ERR2221286, version 2.01. It holds 128 reactions and 21 genes.

1. 1-tetradecanoyl-sn-glycerol 3-phosphate O-acyltransferase (n-C12:0) (AGPAT120), EC 2.3.1.51
   1-acyl-sn-glycerol 3-phosphate(2-) + Dodecanoyl-ACP (n-C12:0ACP) → acyl carrier protein + 1,2-didodecanoyl-sn-glycerol 3-phosphate  (cytosol)
   Genes: ERR2221286.contigs.RAST.CDS.1700

2. 2-methylbutanoyl-CoA[acyl-carrier-protein] transferase (2MBCOATA), EC 2.3.1.180
   2-methylbutanoyl-CoA(4-) + acyl carrier protein ⇌ 2-methylbutanoyl-ACP,2-methylbutyryl-ACP + CoA  (cytosol)
   Genes: ERR2221286.contigs.RAST.CDS.789

3. 14-methyl-hexa-decanoyl-ACP[acyl-carrier-protein] transferase (AIHPDCOATA), EC 2.3.1.180
   14-methyl-hexa-decanoyl-ACP + CoA ⇌ acyl carrier protein + fa12coa,Anteiso-C17:0 CoA Anteisoheptadecanoyl-CoA  (cytosol)
   Genes: ERR2221286.contigs.RAST.CDS.789

4. 12-methyl-tetra-decanoyl-ACP[acyl-carrier-protein] transferase (AIPDCOATA), EC 2.3.1.180
   12-methyl-tetra-decanoyl-ACP + CoA ⇌ acyl carrier protein + fa4coa,Anteiso-C15:0 CoA Anteisopentadecanoyl-CoA  (cytosol)
   Genes: ERR2221286.contigs.RAST.CDS.789

5. 2-methylpropionyl-CoA[acyl-carrier-protein] transferase (IBCOATA), EC 2.3.1.180
   acyl carrier protein + isobutyryl-CoA(4-) ⇌ 2-methylpropionyl-ACP,isobutyryl-ACP + CoA  (cytosol)
   Genes: ERR2221286.contigs.RAST.CDS.789

6. 14-methyl-pentadecanoyl-ACP[acyl-carrier-protein] transferase (IHDCOATA), EC 2.3.1.180
   14-methyl-pentadecanoyl-ACP + CoA ⇌ acyl carrier protein + fa6coa,Iso-C16:0 CoA Isohexadecanoyl-CoA  (cytosol)
   Genes: ERR2221286.contigs.RAST.CDS.789

7. 15-methyl-hexa-decanoyl-ACP[acyl-carrier-protein] transferase (IHPDCOATA), EC 2.3.1.180
   15-methyl-hexa-decanoyl-ACP + CoA ⇌ acyl carrier protein + fa11coa, Iso-C17:0 CoA Isoheptadecanoyl-CoA  (cytosol)
   Genes: ERR2221286.contigs.RAST.CDS.789

8. 13-methyl-tetra-decanoyl-ACP[acyl-carrier-protein] transferase (IPDCOATA), EC 2.3.1.180
   13-methyl-tetra-decanoyl-ACP + CoA ⇌ acyl carrier protein + fa3coa,Iso-C15:0 CoA Isopentadecanoyl-CoA  (cytosol)
   Genes: ERR2221286.contigs.RAST.CDS.789

9. 12-methyl-tridecanoyl-ACP[acyl-carrier-protein] transferase (ITDCOATA), EC 2.3.1.180
   12-methyl-tridecanoyl-ACP + CoA ⇌ acyl carrier protein + fa1coa,Iso-C14:0 CoA Isotetradecanoyl-CoA  (cytosol)
   Genes: ERR2221286.contigs.RAST.CDS.789

10. 3-methylbutanoyl-CoA[acyl-carrier-protein] transferase (IVCOATA), EC 2.3.1.180
   acyl carrier protein + Isovaleryl-CoA ⇌ 3-methylbutanoyl-ACP,isovaleryl-ACP + CoA  (cytosol)
   Genes: ERR2221286.contigs.RAST.CDS.789

11. hexadecanoyl-ACP[acyl-carrier-protein] transferase (PMTCOATA), EC 2.3.1.180
   CoA + Palmitoyl-ACP (n-C16:0ACP) ⇌ acyl carrier protein + Palmitoyl-CoA (n-C16:0CoA)  (cytosol)
   Genes: ERR2221286.contigs.RAST.CDS.789

12. stearyl-ACP[acyl-carrier-protein] transferase (STCOATA), EC 2.3.1.180
   CoA + Octadecanoyl-ACP (n-C18:0ACP) ⇌ acyl carrier protein + Stearoyl-CoA (n-C18:0CoA)  (cytosol)
   Genes: ERR2221286.contigs.RAST.CDS.789

13. tetradecanoyl-ACP[acyl-carrier-protein] transferase (TDCOATA), EC 2.3.1.180
   CoA + Myristoyl-ACP (n-C14:0ACP) ⇌ acyl carrier protein + Tetradecanoyl-CoA (n-C14:0CoA)  (cytosol)
   Genes: ERR2221286.contigs.RAST.CDS.789

14. myristoyl-1-acylglycerol-3-phosphate O-acyltransferase (ACOAAGPAT140), EC 2.3.1.51
   1-tetradecanoyl-sn-glycerol 3-phosphate + Tetradecanoyl-CoA (n-C14:0CoA) → CoA + 1,2-ditetradecanoyl-sn-glycerol 3-phosphate  (cytosol)
   Genes: ERR2221286.contigs.RAST.CDS.1700

15. CDP-diacylglycerol synthetase (n-C14:0) (DASYN140), EC 2.7.7.41
   CTP + H+ + 1,2-ditetradecanoyl-sn-glycerol 3-phosphate → CDP-1,2-ditetradecanoylglycerol + Diphosphate  (cytosol)
   Genes: ERR2221286.contigs.RAST.CDS.1860

16. Phosphatidylglycerol synthase (n-C14:0) (PGSA140), EC 2.7.8.5
   CDP-1,2-ditetradecanoylglycerol + Glycerol 3-phosphate → CMP + H+ + Phosphatidylglycerophosphate (ditetradecanoyl, n-C14:0)  (cytosol)
   Genes: ERR2221286.contigs.RAST.CDS.64

17. phosphatidylglycerol phosphate phosphatase (n-C14:0) (PGPP140), EC 3.1.3.27
   H2O + Phosphatidylglycerophosphate (ditetradecanoyl, n-C14:0) → Phosphatidylglycerol (ditetradecanoyl, n-C14:0) + phosphate  (cytosol)
   Genes: ERR2221286.contigs.RAST.CDS.66

18. myristoyl-cardiolipin synthase (CLPNS140), EC 2.7.8.-
   2 Phosphatidylglycerol (ditetradecanoyl, n-C14:0) ⇌ cardiolipin (tetratetradecanoyl, n-C14:0) + Glycerol  (cytosol)
   Genes: ERR2221286.contigs.RAST.CDS.1010 or ERR2221286.contigs.RAST.CDS.1842

19. palmitoyl-cardiolipin synthase (CLPNS160), EC 2.7.8.-
   2 Phosphatidylglycerol (dihexadecanoyl, n-C16:0) ⇌ cardiolipin (tetrahexadecanoyl, n-C16:0) + Glycerol  (cytosol)
   Genes: ERR2221286.contigs.RAST.CDS.1842 or ERR2221286.contigs.RAST.CDS.1010

20. stearoyl-cardiolipin synthase (CLPNS180), EC 2.7.8.-
   2 Phosphatidylglycerol (dioctadecanoyl, n-C18:0) ⇌ cardiolipin (tetraoctadecanoyl, n-C18:0) + Glycerol  (cytosol)
   Genes: ERR2221286.contigs.RAST.CDS.1842 or ERR2221286.contigs.RAST.CDS.1010

21. anteisopentadecanoyl-cardiolipin synthase (CLPNSAI15), EC 2.7.8.-
   2 Phosphatidylglycerol (12-methyl-tetradecanoyl, anteiso-C15) ⇌ cardiolipin (12-methyl-tetradecanoyl, anteiso-C15) + Glycerol  (cytosol)
   Genes: ERR2221286.contigs.RAST.CDS.1842 or ERR2221286.contigs.RAST.CDS.1010

22. anteisoheptadecanoyl-cardiolipin synthase (CLPNSAI17), EC 2.7.8.-
   2 Phosphatidylglycerol (14-methyl-hexadecanoyl, anteiso-C17) ⇌ cardiolipin (14-methyl-hexadecanoyl, anteiso-C17) + Glycerol  (cytosol)
   Genes: ERR2221286.contigs.RAST.CDS.1842 or ERR2221286.contigs.RAST.CDS.1010

23. isotetradecanoyl-cardiolipin synthase (CLPNSI14), EC 2.7.8.-
   2 Phosphatidylglycerol (12-methyltridecanoyl, iso-C14) ⇌ cardiolipin (12-methyl-tridecanoyl, iso-C14) + Glycerol  (cytosol)
   Genes: ERR2221286.contigs.RAST.CDS.1842 or ERR2221286.contigs.RAST.CDS.1010

24. isopentadecanoyl-cardiolipin synthase (CLPNSI15), EC 2.7.8.-
   2 Phosphatidylglycerol (13-methyltetradecanoyl, iso-C15) ⇌ cardiolipin (13-methyl-tetradecanoyl, iso-C15) + Glycerol  (cytosol)
   Genes: ERR2221286.contigs.RAST.CDS.1842 or ERR2221286.contigs.RAST.CDS.1010

25. isohexadecanoyl-cardiolipin synthase (CLPNSI16), EC 2.7.8.-
   2 Phosphatidylglycerol (14-methylpentadecanoyl, iso-C16) ⇌ cardiolipin (14-methyl-pentadecanoyl, iso-C16) + Glycerol  (cytosol)
   Genes: ERR2221286.contigs.RAST.CDS.1010 or ERR2221286.contigs.RAST.CDS.1842

26. isoheptadecanoyl-cardiolipin synthase (CLPNSI17), EC 2.7.8.-
   2 Phosphatidylglycerol (15-methyl-hexadecanoyl, iso-C17) ⇌ cardiolipin (15-methyl-hexadecanoyl, iso-C17) + Glycerol  (cytosol)
   Genes: ERR2221286.contigs.RAST.CDS.1842 or ERR2221286.contigs.RAST.CDS.1010

27. Phosphatidylserine syntase (n-C14:0) (PSSA140), EC 2.7.8.8
   CDP-1,2-ditetradecanoylglycerol + L-serine → CMP + H+ + phosphatidylserine (ditetradecanoyl, n-C14:0)  (cytosol)
   Genes: ERR2221286.contigs.RAST.CDS.1819

28. Phosphatidylserine decarboxylase (n-C14:0) (PSD140), EC 4.1.1.65
   H+ + phosphatidylserine (ditetradecanoyl, n-C14:0) → CO2 + phosphatidylethanolamine (ditetradecanoyl, n-C14:0)  (cytosol)
   Genes: ERR2221286.contigs.RAST.CDS.1820

29. stearoyl-1-acylglycerol-3-phosphate O-acyltransferase (ACOAAGPAT180), EC 2.3.1.51
   1-octadecanoyl-sn-glycerol 3-phosphate + Stearoyl-CoA (n-C18:0CoA) → CoA + 1,2-dioctadecanoyl-sn-glycerol 3-phosphate  (cytosol)
   Genes: ERR2221286.contigs.RAST.CDS.1700

30. CDP-diacylglycerol synthetase (n-C18:0) (DASYN180), EC 2.7.7.41
   CTP + H+ + 1,2-dioctadecanoyl-sn-glycerol 3-phosphate → CDP-1,2-dioctadecanoylglycerol + Diphosphate  (cytosol)
   Genes: ERR2221286.contigs.RAST.CDS.1860

31. Phosphatidylglycerol synthase (n-C18:0) (PGSA180), EC 2.7.8.5
   CDP-1,2-dioctadecanoylglycerol + Glycerol 3-phosphate → CMP + H+ + Phosphatidylglycerophosphate (dioctadecanoyl, n-C18:0)  (cytosol)
   Genes: ERR2221286.contigs.RAST.CDS.64

32. phosphatidylglycerol phosphate phosphatase (n-C18:0) (PGPP180), EC 3.1.3.27
   H2O + Phosphatidylglycerophosphate (dioctadecanoyl, n-C18:0) → Phosphatidylglycerol (dioctadecanoyl, n-C18:0) + phosphate  (cytosol)
   Genes: ERR2221286.contigs.RAST.CDS.66

33. Phosphatidylserine syntase (n-C18:0) (PSSA180), EC 2.7.8.8
   CDP-1,2-dioctadecanoylglycerol + L-serine → CMP + H+ + phosphatidylserine (dioctadecanoyl, n-C18:0)  (cytosol)
   Genes: ERR2221286.contigs.RAST.CDS.1819

34. Phosphatidylserine decarboxylase (n-C18:0) (PSD180), EC 4.1.1.65
   H+ + phosphatidylserine (dioctadecanoyl, n-C18:0) → CO2 + phosphatidylethanolamine (dioctadecanoyl, n-C18:0)  (cytosol)
   Genes: ERR2221286.contigs.RAST.CDS.1820

35. palmitoyl-1-acylglycerol-3-phosphate O-acyltransferase (ACOAAGPAT160), EC 2.3.1.51
   1-hexadecanoyl-sn-glycerol 3-phosphate + Palmitoyl-CoA (n-C16:0CoA) → CoA + 1,2-dihexadecanoyl-sn-glycerol 3-phosphate  (cytosol)
   Genes: ERR2221286.contigs.RAST.CDS.1700

36. CDP-diacylglycerol synthetase (n-C16:0) (DASYN160), EC 2.7.7.41
   CTP + H+ + 1,2-dihexadecanoyl-sn-glycerol 3-phosphate → CDP-1,2-dihexadecanoylglycerol + Diphosphate  (cytosol)
   Genes: ERR2221286.contigs.RAST.CDS.1860

37. Phosphatidylglycerol synthase (n-C16:0) (PGSA160), EC 2.7.8.5
   CDP-1,2-dihexadecanoylglycerol + Glycerol 3-phosphate → CMP + H+ + Phosphatidylglycerophosphate (dihexadecanoyl, n-C16:0)  (cytosol)
   Genes: ERR2221286.contigs.RAST.CDS.64

38. phosphatidylglycerol phosphate phosphatase (n-C16:0) (PGPP160), EC 3.1.3.27
   H2O + Phosphatidylglycerophosphate (dihexadecanoyl, n-C16:0) → Phosphatidylglycerol (dihexadecanoyl, n-C16:0) + phosphate  (cytosol)
   Genes: ERR2221286.contigs.RAST.CDS.66

39. Phosphatidylserine syntase (n-C16:0) (PSSA160), EC 2.7.8.8
   CDP-1,2-dihexadecanoylglycerol + L-serine → CMP + H+ + phosphatidylserine (dihexadecanoyl, n-C16:0)  (cytosol)
   Genes: ERR2221286.contigs.RAST.CDS.1819

40. Phosphatidylserine decarboxylase (n-C16:0) (PSD160), EC 4.1.1.65
   H+ + phosphatidylserine (dihexadecanoyl, n-C16:0) → CO2 + phosphatidylethanolamine (dihexadecanoyl, n-C16:0)  (cytosol)
   Genes: ERR2221286.contigs.RAST.CDS.1820

41. isotetradecanoyl-1-acylglycerol-3-phosphate O-acyltransferase (ACOAAGPATI14), EC 2.3.1.51
   1-isotetradecanoyl-sn-glycerol 3-phosphate (12-methyl-tridecanoyl, iso-C14) + fa1coa,Iso-C14:0 CoA Isotetradecanoyl-CoA → CoA + H+ + 1,2-diisotetradecanoyl-sn-glycerol 3-phosphate (12-methyl-tridecanoyl, iso-C14)  (cytosol)
   Genes: ERR2221286.contigs.RAST.CDS.1700

42. isotetradecanoyl-phosphatidate cytidylyltransferase (DASYNI14), EC 2.7.7.41
   CTP + H+ + 1,2-diisotetradecanoyl-sn-glycerol 3-phosphate (12-methyl-tridecanoyl, iso-C14) → CDP-1,2-diisotetradecanoylglycerol (12-methyl-tridecanoyl, iso-C14) + Diphosphate  (cytosol)
   Genes: ERR2221286.contigs.RAST.CDS.1860

43. isotetradecanoyl-CDPdiacylglycerolsn-glycerol-3-phosphate 3-phosphatidyltransferase (PGSAI14), EC 2.7.8.5
   CDP-1,2-diisotetradecanoylglycerol (12-methyl-tridecanoyl, iso-C14) + Glycerol 3-phosphate → CMP + H+ + Phosphatidylglycerophosphate (12-methyltridecanoyl, iso-C14)  (cytosol)
   Genes: ERR2221286.contigs.RAST.CDS.64

44. isotetradecanoyl-Phosphatidylglycerophosphate phosphohydrolase (PGPPI14), EC 3.1.3.27
   H2O + Phosphatidylglycerophosphate (12-methyltridecanoyl, iso-C14) → Phosphatidylglycerol (12-methyltridecanoyl, iso-C14) + phosphate  (cytosol)
   Genes: ERR2221286.contigs.RAST.CDS.66

45. isotetradecanoyl-CDPdiacylglycerol-serine O-phosphatidyltransferase (PSSAI14), EC 2.7.8.8
   CDP-1,2-diisotetradecanoylglycerol (12-methyl-tridecanoyl, iso-C14) + L-serine → CMP + H+ + Phosphatidylserine (12-methyl-tridecanoyl, iso-C14)  (cytosol)
   Genes: ERR2221286.contigs.RAST.CDS.1819

46. isotetradecanoyl-phosphatidylserine decarboxylase (PSDI14), EC 4.1.1.65
   H+ + Phosphatidylserine (12-methyl-tridecanoyl, iso-C14) → CO2 + Phosphatidylethanolamine (12-methyl-tridecanoyl, iso-C14)  (cytosol)
   Genes: ERR2221286.contigs.RAST.CDS.1820

47. isopentadecanoyl-1-acylglycerol-3-phosphate O-acyltransferase (ACOAAGPATI15), EC 2.3.1.51
   1-isopentadecanoyl-sn-glycerol 3-phosphate (13-methyl-tetradecanoyl, iso-C15) + fa3coa,Iso-C15:0 CoA Isopentadecanoyl-CoA → CoA + H+ + 1,2-diisopentadecanoyl-sn-glycerol 3-phosphate (13-methyl-tetradecanoyl, iso-C15)  (cytosol)
   Genes: ERR2221286.contigs.RAST.CDS.1700

48. isopentadecanoyl-phosphatidate cytidylyltransferase (DASYNI15), EC 2.7.7.41
   CTP + H+ + 1,2-diisopentadecanoyl-sn-glycerol 3-phosphate (13-methyl-tetradecanoyl, iso-C15) → CDP-1,2-diisopentadecanoylglycerol (13-methyl-tetradecanoyl, iso-C15) + Diphosphate  (cytosol)
   Genes: ERR2221286.contigs.RAST.CDS.1860

49. isopentadecanoyl-CDPdiacylglycerolsn-glycerol-3-phosphate 3-phosphatidyltransferase (PGSAI15), EC 2.7.8.5
   CDP-1,2-diisopentadecanoylglycerol (13-methyl-tetradecanoyl, iso-C15) + Glycerol 3-phosphate → CMP + H+ + Phosphatidylglycerophosphate (13-methyltetradecanoyl, iso-C15)  (cytosol)
   Genes: ERR2221286.contigs.RAST.CDS.64

50. isopentadecanoyl-Phosphatidylglycerophosphate phosphohydrolase (PGPPI15), EC 3.1.3.27
   H2O + Phosphatidylglycerophosphate (13-methyltetradecanoyl, iso-C15) → Phosphatidylglycerol (13-methyltetradecanoyl, iso-C15) + phosphate  (cytosol)
   Genes: ERR2221286.contigs.RAST.CDS.66

51. isopentadecanoyl-CDPdiacylglycerol-serine O-phosphatidyltransferase (PSSAI15), EC 2.7.8.8
   CDP-1,2-diisopentadecanoylglycerol (13-methyl-tetradecanoyl, iso-C15) + L-serine → CMP + H+ + Phosphatidylserine (13-methyl-tetradecanoyl, iso-C15)  (cytosol)
   Genes: ERR2221286.contigs.RAST.CDS.1819

52. isopentadecanoyl-phosphatidylserine decarboxylase (PSDI15), EC 4.1.1.65
   H+ + Phosphatidylserine (13-methyl-tetradecanoyl, iso-C15) → CO2 + Phosphatidylethanolamine (13-methyl-tetradecanoyl, iso-C15)  (cytosol)
   Genes: ERR2221286.contigs.RAST.CDS.1820

53. isoheptadecanoyl-1-acylglycerol-3-phosphate O-acyltransferase (ACOAAGPATI17), EC 2.3.1.51
   1-isoheptadecanoyl-sn-glycerol 3-phosphate (15-methyl-hexadecanoyl, iso-C17) + fa11coa, Iso-C17:0 CoA Isoheptadecanoyl-CoA → CoA + 1,2-diisoheptadecanoyl-sn-glycerol 3-phosphate (15-methyl-hexadecanoyl, iso-C17)  (cytosol)
   Genes: ERR2221286.contigs.RAST.CDS.1700

54. isoheptadecanoyl-phosphatidate cytidylyltransferase (DASYNI17), EC 2.7.7.41
   CTP + H+ + 1,2-diisoheptadecanoyl-sn-glycerol 3-phosphate (15-methyl-hexadecanoyl, iso-C17) → CDP-1,2-diisoheptadecanoylglycerol (15-methyl-hexadecanoyl, iso-C17) + Diphosphate  (cytosol)
   Genes: ERR2221286.contigs.RAST.CDS.1860

55. isoheptadecanoyl-CDPdiacylglycerolsn-glycerol-3-phosphate 3-phosphatidyltransferase (PGSAI17), EC 2.7.8.5
   CDP-1,2-diisoheptadecanoylglycerol (15-methyl-hexadecanoyl, iso-C17) + Glycerol 3-phosphate → CMP + H+ + Phosphatidylglycerophosphate (15-methyl-hexadecanoyl, iso-C17)  (cytosol)
   Genes: ERR2221286.contigs.RAST.CDS.64

56. isoheptadecanoyl-Phosphatidylglycerophosphate phosphohydrolase (PGPPI17), EC 3.1.3.27
   H2O + Phosphatidylglycerophosphate (15-methyl-hexadecanoyl, iso-C17) → Phosphatidylglycerol (15-methyl-hexadecanoyl, iso-C17) + phosphate  (cytosol)
   Genes: ERR2221286.contigs.RAST.CDS.66

57. isoheptadecanoyl-CDPdiacylglycerol-serine O-phosphatidyltransferase (PSSAI17), EC 2.7.8.8
   CDP-1,2-diisoheptadecanoylglycerol (15-methyl-hexadecanoyl, iso-C17) + L-serine → CMP + H+ + Phosphatidylserine (15-methyl-hexadecanoyl, iso-C17)  (cytosol)
   Genes: ERR2221286.contigs.RAST.CDS.1819

58. isoheptadecanoyl-phosphatidylserine decarboxylase (PSDI17), EC 4.1.1.65
   H+ + Phosphatidylserine (15-methyl-hexadecanoyl, iso-C17) → CO2 + Phosphatidylethanolamine (15-methyl-hexadecanoyl, iso-C17)  (cytosol)
   Genes: ERR2221286.contigs.RAST.CDS.1820

59. isoheptadecanoyl-glycerol-3-phosphate O-acyltransferase (G3PATI17), EC 2.3.1.15
   Glycerol 3-phosphate + fa11coa, Iso-C17:0 CoA Isoheptadecanoyl-CoA → 1-isoheptadecanoyl-sn-glycerol 3-phosphate (15-methyl-hexadecanoyl, iso-C17) + CoA  (cytosol)

60. isohexadecanoyl-1-acylglycerol-3-phosphate O-acyltransferase (ACOAAGPATI16), EC 2.3.1.51
   1-isohexadecanoyl-sn-glycerol 3-phosphate (14-methyl-pentadecanoyl, iso-C16) + fa6coa,Iso-C16:0 CoA Isohexadecanoyl-CoA → CoA + H+ + 1,2-diisohexadecanoyl-sn-glycerol 3-phosphate (14-methyl-pentadecanoyl, iso-C16)  (cytosol)
   Genes: ERR2221286.contigs.RAST.CDS.1700

61. isohexadecanoyl-phosphatidate cytidylyltransferase (DASYNI16), EC 2.7.7.41
   CTP + H+ + 1,2-diisohexadecanoyl-sn-glycerol 3-phosphate (14-methyl-pentadecanoyl, iso-C16) → CDP-1,2-diisohexadecanoylglycerol (14-methyl-pentadecanoyl, iso-C16) + Diphosphate  (cytosol)
   Genes: ERR2221286.contigs.RAST.CDS.1860

62. isohexadecanoyl-CDPdiacylglycerolsn-glycerol-3-phosphate 3-phosphatidyltransferase (PGSAI16), EC 2.7.8.5
   CDP-1,2-diisohexadecanoylglycerol (14-methyl-pentadecanoyl, iso-C16) + Glycerol 3-phosphate → CMP + H+ + Phosphatidylglycerophosphate (14-methylpentadecanoyl, iso-C16)  (cytosol)
   Genes: ERR2221286.contigs.RAST.CDS.64

63. isohexadecanoyl-Phosphatidylglycerophosphate phosphohydrolase (PGPPI16), EC 3.1.3.27
   H2O + Phosphatidylglycerophosphate (14-methylpentadecanoyl, iso-C16) → Phosphatidylglycerol (14-methylpentadecanoyl, iso-C16) + phosphate  (cytosol)
   Genes: ERR2221286.contigs.RAST.CDS.66

64. isohexadecanoyl-CDPdiacylglycerol-serine O-phosphatidyltransferase (PSSAI16), EC 2.7.8.8
   CDP-1,2-diisohexadecanoylglycerol (14-methyl-pentadecanoyl, iso-C16) + L-serine → CMP + H+ + Phosphatidylserine (14-methyl-pentadecanoyl, iso-C16)  (cytosol)
   Genes: ERR2221286.contigs.RAST.CDS.1819

65. isohexadecanoyl-phosphatidylserine decarboxylase (PSDI16), EC 4.1.1.65
   H+ + Phosphatidylserine (14-methyl-pentadecanoyl, iso-C16) → CO2 + Phosphatidylethanolamine (14-methyl-pentadecanoyl, iso-C16)  (cytosol)
   Genes: ERR2221286.contigs.RAST.CDS.1820

66. anteisopentadecanoyl-1-acylglycerol-3-phosphate O-acyltransferase (ACOAAGPATAI15), EC 2.3.1.51
   1-anteisopentadecanoyl-sn-glycerol 3-phosphate (12-methyl-tetradecanoyl, anteiso-C15) + fa4coa,Anteiso-C15:0 CoA Anteisopentadecanoyl-CoA → CoA + H+ + 1,2-dianteisopentadecanoyl-sn-glycerol 3-phosphate (12-methyl-tetradecanoyl, anteiso-C15)  (cytosol)
   Genes: ERR2221286.contigs.RAST.CDS.1700

67. anteisopentadecanoyl-phosphatidate cytidylyltransferase (DASYNAI15), EC 2.7.7.41
   CTP + H+ + 1,2-dianteisopentadecanoyl-sn-glycerol 3-phosphate (12-methyl-tetradecanoyl, anteiso-C15) → CDP-1,2-dianteisopentadecanoylglycerol (12-methyl-tetradecanoyl, anteiso-C15) + Diphosphate  (cytosol)
   Genes: ERR2221286.contigs.RAST.CDS.1860

68. anteisopentadecanoyl-CDPdiacylglycerolsn-glycerol-3-phosphate 3-phosphatidyltransferase (PGSAAI15), EC 2.7.8.5
   CDP-1,2-dianteisopentadecanoylglycerol (12-methyl-tetradecanoyl, anteiso-C15) + Glycerol 3-phosphate → CMP + H+ + Phosphatidylglycerophosphate (12-methyl-tetradecanoyl, anteiso-C15)  (cytosol)
   Genes: ERR2221286.contigs.RAST.CDS.64

69. anteisopentadecanoyl-Phosphatidylglycerophosphate phosphohydrolase (PGPPAI15), EC 3.1.3.27
   H2O + Phosphatidylglycerophosphate (12-methyl-tetradecanoyl, anteiso-C15) → Phosphatidylglycerol (12-methyl-tetradecanoyl, anteiso-C15) + phosphate  (cytosol)
   Genes: ERR2221286.contigs.RAST.CDS.66

70. anteisopentadecanoyl-CDPdiacylglycerol-serine O-phosphatidyltransferase (PSSAAI15), EC 2.7.8.8
   CDP-1,2-dianteisopentadecanoylglycerol (12-methyl-tetradecanoyl, anteiso-C15) + L-serine → CMP + H+ + Phosphatidylserine (12-methyl-tetradecanoyl, anteiso-C15)  (cytosol)
   Genes: ERR2221286.contigs.RAST.CDS.1819

71. anteisopentadecanoyl-phosphatidylserine decarboxylase (PSDAI15), EC 4.1.1.65
   H+ + Phosphatidylserine (12-methyl-tetradecanoyl, anteiso-C15) → CO2 + Phosphatidylethanolamine (12-methyl-tetradecanoyl, anteiso-C15)  (cytosol)
   Genes: ERR2221286.contigs.RAST.CDS.1820

72. anteisoheptadecanoyl-1-acylglycerol-3-phosphate O-acyltransferase (ACOAAGPATAI17), EC 2.3.1.51
   1-anteisoheptadecanoyl-sn-glycerol 3-phosphate (14-methyl-hexadecanoyl, anteiso-C17) + fa12coa,Anteiso-C17:0 CoA Anteisoheptadecanoyl-CoA → CoA + 1,2-dianteisoheptadecanoyl-sn-glycerol 3-phosphate (14-methyl-hexadecanoyl, anteiso-C17)  (cytosol)
   Genes: ERR2221286.contigs.RAST.CDS.1700

73. anteisoheptadecanoyl-phosphatidate cytidylyltransferase (DASYNAI17), EC 2.7.7.41
   CTP + H+ + 1,2-dianteisoheptadecanoyl-sn-glycerol 3-phosphate (14-methyl-hexadecanoyl, anteiso-C17) → CDP-1,2-dianteisoheptadecanoylglycerol (14-methyl-hexadecanoyl, anteiso-C17) + Diphosphate  (cytosol)
   Genes: ERR2221286.contigs.RAST.CDS.1860

74. anteisoheptadecanoyl-CDPdiacylglycerolsn-glycerol-3-phosphate 3-phosphatidyltransferase (PGSAAI17), EC 2.7.8.5
   CDP-1,2-dianteisoheptadecanoylglycerol (14-methyl-hexadecanoyl, anteiso-C17) + Glycerol 3-phosphate → CMP + H+ + Phosphatidylglycerophosphate (14-methyl-hexadecanoyl, anteiso-C17)  (cytosol)
   Genes: ERR2221286.contigs.RAST.CDS.64

75. anteisoheptadecanoyl-Phosphatidylglycerophosphate phosphohydrolase (PGPPAI17), EC 3.1.3.27
   H2O + Phosphatidylglycerophosphate (14-methyl-hexadecanoyl, anteiso-C17) → Phosphatidylglycerol (14-methyl-hexadecanoyl, anteiso-C17) + phosphate  (cytosol)
   Genes: ERR2221286.contigs.RAST.CDS.66

76. anteisoheptadecanoyl-CDPdiacylglycerol-serine O-phosphatidyltransferase (PSSAAI17), EC 2.7.8.8
   CDP-1,2-dianteisoheptadecanoylglycerol (14-methyl-hexadecanoyl, anteiso-C17) + L-serine → CMP + H+ + Phosphatidylserine (14-methyl-hexadecanoyl, anteiso-C17)  (cytosol)
   Genes: ERR2221286.contigs.RAST.CDS.1819

77. anteisoheptadecanoyl-phosphatidylserine decarboxylase (PSDAI17), EC 4.1.1.65
   H+ + Phosphatidylserine (14-methyl-hexadecanoyl, anteiso-C17) → CO2 + Phosphatidylethanolamine (14-methyl-hexadecanoyl, anteiso-C17)  (cytosol)
   Genes: ERR2221286.contigs.RAST.CDS.1820

78. anteisoheptadecanoyl-glycerol-3-phosphate O-acyltransferase (G3PATAI17), EC 2.3.1.15
   fa12coa,Anteiso-C17:0 CoA Anteisoheptadecanoyl-CoA + Glycerol 3-phosphate → 1-anteisoheptadecanoyl-sn-glycerol 3-phosphate (14-methyl-hexadecanoyl, anteiso-C17) + CoA  (cytosol)

79. CDP-diacylglycerol synthetase (n-C12:0) (DASYN120), EC 2.7.7.41
   CTP + H+ + 1,2-didodecanoyl-sn-glycerol 3-phosphate → CDP-1,2-didodecanoylglycerol + Diphosphate  (cytosol)
   Genes: ERR2221286.contigs.RAST.CDS.1860

80. Phosphatidylglycerol synthase (n-C12:0) (PGSA120), EC 2.7.8.5
   CDP-1,2-didodecanoylglycerol + Glycerol 3-phosphate → CMP + H+ + Phosphatidylglycerophosphate (didodecanoyl, n-C12:0)  (cytosol)
   Genes: ERR2221286.contigs.RAST.CDS.64

81. phosphatidylglycerol phosphate phosphatase (n-C14:0) (PGPP120), EC 3.1.3.27
   H2O + Phosphatidylglycerophosphate (didodecanoyl, n-C12:0) → Phosphatidylglycerol (didodecanoyl, n-C12:0) + phosphate  (cytosol)
   Genes: ERR2221286.contigs.RAST.CDS.66

82. Phosphatidylserine syntase (n-C12:0) (PSSA120), EC 2.7.8.8
   CDP-1,2-didodecanoylglycerol + L-serine → CMP + H+ + phosphatidylserine (didodecanoyl, n-C12:0)  (cytosol)
   Genes: ERR2221286.contigs.RAST.CDS.1819

83. Phosphatidylserine decarboxylase (n-C12:0) (PSD120), EC 4.1.1.65
   H+ + phosphatidylserine (didodecanoyl, n-C12:0) → CO2 + phosphatidylethanolamine (didodecanoyl, n-C12:0)  (cytosol)
   Genes: ERR2221286.contigs.RAST.CDS.1820

84. 1-tetradecanoyl-sn-glycerol 3-phosphate O-acyltransferase (n-C14:0) (AGPAT140), EC 2.3.1.51
   1-tetradecanoyl-sn-glycerol 3-phosphate + Myristoyl-ACP (n-C14:0ACP) → acyl carrier protein + 1,2-ditetradecanoyl-sn-glycerol 3-phosphate  (cytosol)
   Genes: ERR2221286.contigs.RAST.CDS.1700

85. 1-tetradec-7-enoyl-sn-glycerol 3-phosphate O-acyltransferase (n-C14:1) (AGPAT141), EC 2.3.1.51
   1-tetradec-7-enoyl-sn-glycerol 3-phosphate + cis-tetradec-7-enoyl-[acyl-carrier protein] (n-C14:1) → acyl carrier protein + 1,2-ditetradec-7-enoyl-sn-glycerol 3-phosphate  (cytosol)
   Genes: ERR2221286.contigs.RAST.CDS.1700

86. CDP-diacylglycerol synthetase (n-C14:1) (DASYN141), EC 2.7.7.41
   CTP + H+ + 1,2-ditetradec-7-enoyl-sn-glycerol 3-phosphate → CDP-1,2-ditetradec-7-enoylglycerol + Diphosphate  (cytosol)
   Genes: ERR2221286.contigs.RAST.CDS.1860

87. Phosphatidylglycerol synthase (n-C14:1) (PGSA141), EC 2.7.8.5
   CDP-1,2-ditetradec-7-enoylglycerol + Glycerol 3-phosphate → CMP + H+ + Phosphatidylglycerophosphate (ditetradec-7-enoyl, n-C14:1)  (cytosol)
   Genes: ERR2221286.contigs.RAST.CDS.64

88. phosphatidylglycerol phosphate phosphatase (n-C14:1) (PGPP141), EC 3.1.3.27
   H2O + Phosphatidylglycerophosphate (ditetradec-7-enoyl, n-C14:1) → Phosphatidylglycerol (ditetradec-7-enoyl, n-C14:1) + phosphate  (cytosol)
   Genes: ERR2221286.contigs.RAST.CDS.66

89. Phosphatidylserine syntase (n-C14:1) (PSSA141), EC 2.7.8.8
   CDP-1,2-ditetradec-7-enoylglycerol + L-serine → CMP + H+ + phosphatidylserine (ditetradec-7-enoyl, n-C14:1)  (cytosol)
   Genes: ERR2221286.contigs.RAST.CDS.1819

90. Phosphatidylserine decarboxylase (n-C14:1) (PSD141), EC 4.1.1.65
   H+ + phosphatidylserine (ditetradec-7-enoyl, n-C14:1) → CO2 + phosphatidylethanolamine (ditetradec-7-enoyl, n-C14:1)  (cytosol)
   Genes: ERR2221286.contigs.RAST.CDS.1820

91. 1-hexadecanoyl-sn-glycerol 3-phosphate O-acyltransferase (n-C16:0) (AGPAT160), EC 2.3.1.51
   1-hexadecanoyl-sn-glycerol 3-phosphate + Palmitoyl-ACP (n-C16:0ACP) → acyl carrier protein + 1,2-dihexadecanoyl-sn-glycerol 3-phosphate  (cytosol)
   Genes: ERR2221286.contigs.RAST.CDS.1700

92. 1-hexadec-7-enoyl-sn-glycerol 3-phosphate O-acyltransferase (n-C16:1) (AGPAT161), EC 2.3.1.51
   1-hexadec-9-enoyl-sn-glycerol 3-phosphate + cis-hexadec-9-enoyl-[acyl-carrier protein] (n-C16:1) → acyl carrier protein + 1,2-dihexadec-9-enoyl-sn-glycerol 3-phosphate  (cytosol)
   Genes: ERR2221286.contigs.RAST.CDS.1700

93. CDP-diacylglycerol synthetase (n-C16:1) (DASYN161), EC 2.7.7.41
   CTP + H+ + 1,2-dihexadec-9-enoyl-sn-glycerol 3-phosphate → CDP-1,2-dihexadec-9-enoylglycerol + Diphosphate  (cytosol)
   Genes: ERR2221286.contigs.RAST.CDS.1860

94. Phosphatidylglycerol synthase (n-C16:1) (PGSA161), EC 2.7.8.5
   CDP-1,2-dihexadec-9-enoylglycerol + Glycerol 3-phosphate → CMP + H+ + Phosphatidylglycerophosphate (dihexadec-9-enoyl, n-C16:1)  (cytosol)
   Genes: ERR2221286.contigs.RAST.CDS.64

95. phosphatidylglycerol phosphate phosphatase (n-C16:1) (PGPP161), EC 3.1.3.27
   H2O + Phosphatidylglycerophosphate (dihexadec-9-enoyl, n-C16:1) → Phosphatidylglycerol (dihexadec-9-enoyl, n-C16:1) + phosphate  (cytosol)
   Genes: ERR2221286.contigs.RAST.CDS.66

96. Phosphatidylserine syntase (n-C16:1) (PSSA161), EC 2.7.8.8
   CDP-1,2-dihexadec-9-enoylglycerol + L-serine → CMP + H+ + phosphatidylserine (dihexadec-9-enoyl, n-C16:1)  (cytosol)
   Genes: ERR2221286.contigs.RAST.CDS.1819

97. Phosphatidylserine decarboxylase (n-C16:1) (PSD161), EC 4.1.1.65
   H+ + phosphatidylserine (dihexadec-9-enoyl, n-C16:1) → CO2 + phosphatidylethanolamine (dihexadec-9enoyl, n-C16:1)  (cytosol)
   Genes: ERR2221286.contigs.RAST.CDS.1820

98. 1-octadecanoyl-sn-glycerol 3-phosphate O-acyltransferase (n-C18:0) (AGPAT180), EC 2.3.1.51
   1-octadecanoyl-sn-glycerol 3-phosphate + Octadecanoyl-ACP (n-C18:0ACP) → acyl carrier protein + 1,2-dioctadecanoyl-sn-glycerol 3-phosphate  (cytosol)
   Genes: ERR2221286.contigs.RAST.CDS.1700

99. 1-octadec-7-enoyl-sn-glycerol 3-phosphate O-acyltransferase (n-C18:1) (AGPAT181), EC 2.3.1.51
   1-octadec-11-enoyl-sn-glycerol 3-phosphate + cis-octadec-11-enoyl-[acyl-carrier protein] (n-C18:1) → acyl carrier protein + 1,2-dioctadec-11-enoyl-sn-glycerol 3-phosphate  (cytosol)
   Genes: ERR2221286.contigs.RAST.CDS.1700

100. CDP-diacylglycerol synthetase (n-C18:1) (DASYN181), EC 2.7.7.41
   CTP + H+ + 1,2-dioctadec-11-enoyl-sn-glycerol 3-phosphate → CDP-1,2-dioctadec-11-enoylglycerol + Diphosphate  (cytosol)
   Genes: ERR2221286.contigs.RAST.CDS.1860

101. Phosphatidylglycerol synthase (n-C18:1) (PGSA181), EC 2.7.8.5
   CDP-1,2-dioctadec-11-enoylglycerol + Glycerol 3-phosphate → CMP + H+ + Phosphatidylglycerophosphate (dioctadec-11-enoyl, n-C18:1)  (cytosol)
   Genes: ERR2221286.contigs.RAST.CDS.64

102. phosphatidylglycerol phosphate phosphatase (n-C18:1) (PGPP181), EC 3.1.3.27
   H2O + Phosphatidylglycerophosphate (dioctadec-11-enoyl, n-C18:1) → Phosphatidylglycerol (dioctadec-11-enoyl, n-C18:1) + phosphate  (cytosol)
   Genes: ERR2221286.contigs.RAST.CDS.66

103. Phosphatidylserine syntase (n-C18:1) (PSSA181), EC 2.7.8.8
   CDP-1,2-dioctadec-11-enoylglycerol + L-serine → CMP + H+ + phosphatidylserine (dioctadec-11-enoyl, n-C18:1)  (cytosol)
   Genes: ERR2221286.contigs.RAST.CDS.1819

104. Phosphatidylserine decarboxylase (n-C18:1) (PSD181), EC 4.1.1.65
   H+ + phosphatidylserine (dioctadec-11-enoyl, n-C18:1) → CO2 + phosphatidylethanolamine (dioctadec-11-enoyl, n-C18:1)  (cytosol)
   Genes: ERR2221286.contigs.RAST.CDS.1820

105. diacylglycerol kinase (n-C12:0) (DAGK120), EC 2.7.1.107
   1,2-Diacyl-sn-glycerol (didodecanoyl, n-C12:0) + ATP → ADP + H+ + 1,2-didodecanoyl-sn-glycerol 3-phosphate  (cytosol)
   Genes: ERR2221286.contigs.RAST.CDS.1344

106. diacylglycerol kinase (n-C14:0) (DAGK140), EC 2.7.1.107
   1,2-Diacyl-sn-glycerol (ditetradecanoyl, n-C14:0) + ATP → ADP + H+ + 1,2-ditetradecanoyl-sn-glycerol 3-phosphate  (cytosol)
   Genes: ERR2221286.contigs.RAST.CDS.1344

107. diacylglycerol kinase (n-C14:1) (DAGK141), EC 2.7.1.107
   1,2-Diacyl-sn-glycerol (ditetradec-7-enoyl, n-C14:1) + ATP → ADP + H+ + 1,2-ditetradec-7-enoyl-sn-glycerol 3-phosphate  (cytosol)
   Genes: ERR2221286.contigs.RAST.CDS.1344

108. diacylglycerol kinase (n-C16:0) (DAGK160), EC 2.7.1.107
   1,2-Diacyl-sn-glycerol (dihexadecanoyl, n-C16:0) + ATP → ADP + H+ + 1,2-dihexadecanoyl-sn-glycerol 3-phosphate  (cytosol)
   Genes: ERR2221286.contigs.RAST.CDS.1344

109. diacylglycerol kinase (n-C16:1) (DAGK161), EC 2.7.1.107
   1,2-Diacyl-sn-glycerol (dihexadec-9-enoyl, n-C16:1) + ATP → ADP + H+ + 1,2-dihexadec-9-enoyl-sn-glycerol 3-phosphate  (cytosol)
   Genes: ERR2221286.contigs.RAST.CDS.1344

110. diacylglycerol kinase (n-C18:0) (DAGK180), EC 2.7.1.107
   1,2-Diacyl-sn-glycerol (dioctadecanoyl, n-C18:0) + ATP → ADP + H+ + 1,2-dioctadecanoyl-sn-glycerol 3-phosphate  (cytosol)
   Genes: ERR2221286.contigs.RAST.CDS.1344

111. diacylglycerol kinase (n-C18:1) (DAGK181), EC 2.7.1.107
   1,2-Diacyl-sn-glycerol (dioctadec-11-enoyl, n-C18:1) + ATP → ADP + H+ + 1,2-dioctadec-11-enoyl-sn-glycerol 3-phosphate  (cytosol)
   Genes: ERR2221286.contigs.RAST.CDS.1344

112. Glycerophosphodiester Phosphodiesterase (Glycerophosphocholine) (GPDDA1), EC 3.1.4.2, 3.1.4.46
   sn-Glycero-3-phosphocholine + H2O → Choline + Glycerol 3-phosphate + H+  (cytosol)
   Genes: ERR2221286.contigs.RAST.CDS.1310 or ERR2221286.contigs.RAST.CDS.118 or ERR2221286.contigs.RAST.CDS.289 or ERR2221286.contigs.RAST.CDS.380

113. Glycerol-3-Phosphate Dehydrogenase (NAD) (G3PD1), EC 1.1.1.94
   Glycerol 3-phosphate + NAD+ ⇌ Dihydroxyacetone phosphate + H+ + NADH  (cytosol)
   Genes: ERR2221286.contigs.RAST.CDS.2038

114. Alkaline Phosphatase (ALKP), EC 3.1.3.1
   Dihydroxyacetone phosphate + H2O → glycerone + phosphate  (cytosol)
   Genes: ERR2221286.contigs.RAST.CDS.2724 or ERR2221286.contigs.RAST.CDS.473

115. dihydroxyacetone kinase (DHAK), EC 2.7.1.29
   ATP + glycerone → ADP + Dihydroxyacetone phosphate + H+  (cytosol)
   Genes: ERR2221286.contigs.RAST.CDS.2603 or ERR2221286.contigs.RAST.CDS.2604

116. glycerol-3-phosphate dehydrogenase (NADP) (G3PD2), EC 1.1.1.94
   Glycerol 3-phosphate + NADP+ → Dihydroxyacetone phosphate + H+ + NADPH  (cytosol)
   Genes: ERR2221286.contigs.RAST.CDS.2038

117. glycerol-3-phosphate dehydrogenase (ubiquinone-8) (G3PD5), EC 1.1.99.5
   Glycerol 3-phosphate + Ubiquinone-8 → Dihydroxyacetone phosphate + Ubiquinol-8  (cytosol)
   Genes: ERR2221286.contigs.RAST.CDS.488 and ERR2221286.contigs.RAST.CDS.487

118. glycerol-3-phosphate dehydrogenase (menaquinone-8) (G3PD6), EC 1.1.99.5
   Glycerol 3-phosphate + Menaquinone 8 → Dihydroxyacetone phosphate + Menaquinol 8  (cytosol)
   Genes: ERR2221286.contigs.RAST.CDS.487 and ERR2221286.contigs.RAST.CDS.488

119. glycerol-3-phosphate dehydrogenase (demethylmenaquinone-8) (G3PD7), EC 1.1.99.5
   2-Demethylmenaquinone 8 + Glycerol 3-phosphate → 2-Demethylmenaquinol 8 + Dihydroxyacetone phosphate  (cytosol)
   Genes: ERR2221286.contigs.RAST.CDS.487 and ERR2221286.contigs.RAST.CDS.488

120. glycerol 3 phosphate dehydrogenase FAD irreversible (G3PD8i)
   FAD + Glycerol 3-phosphate → Dihydroxyacetone phosphate + FADH2  (cytosol)
   Genes: ERR2221286.contigs.RAST.CDS.488 or ERR2221286.contigs.RAST.CDS.487

121. Glycerophosphodiester phosphodiesterase (Glycerophosphoethanolamine) (GPDDA2), EC 3.1.4.46
   sn-Glycero-3-phosphoethanolamine + H2O → Ethanolamine + Glycerol 3-phosphate + H+  (cytosol)
   Genes: ERR2221286.contigs.RAST.CDS.380 or ERR2221286.contigs.RAST.CDS.118 or ERR2221286.contigs.RAST.CDS.289 or ERR2221286.contigs.RAST.CDS.1310

122. Glycerophosphodiester phosphodiesterase (Glycerophosphoglycerol) (GPDDA4), EC 3.1.4.46
   Glycerophosphoglycerol + H2O → Glycerol 3-phosphate + Glycerol + H+  (cytosol)
   Genes: ERR2221286.contigs.RAST.CDS.1310 or ERR2221286.contigs.RAST.CDS.380 or ERR2221286.contigs.RAST.CDS.118 or ERR2221286.contigs.RAST.CDS.289

123. anteisoheptadecanoyl-Diacylglycerol kinase (IAHDGK), EC 2.7.1.107
   1,2-Dianteisoheptadecanoyl-sn-glycerol + ATP → ADP + H+ + 1,2-dianteisoheptadecanoyl-sn-glycerol 3-phosphate (14-methyl-hexadecanoyl, anteiso-C17)  (cytosol)
   Genes: ERR2221286.contigs.RAST.CDS.1344

124. anteisopentadecanoyl-Diacylglycerol kinase (IAPDGK), EC 2.7.1.107
   1,2-Dianteisopentadecanoyl-sn-glycerol + ATP → ADP + H+ + 1,2-dianteisopentadecanoyl-sn-glycerol 3-phosphate (12-methyl-tetradecanoyl, anteiso-C15)  (cytosol)
   Genes: ERR2221286.contigs.RAST.CDS.1344

125. isoheptadecanoyl-Diacylglycerol kinase (IHDGK), EC 2.7.1.107
   1,2-Diisoheptadecanoyl-sn-glycerol + ATP → ADP + H+ + 1,2-diisoheptadecanoyl-sn-glycerol 3-phosphate (15-methyl-hexadecanoyl, iso-C17)  (cytosol)
   Genes: ERR2221286.contigs.RAST.CDS.1344

126. isohexadecanoyl-Diacylglycerol kinase (IHXDGK), EC 2.7.1.107
   1,2-Diisohexadecanoyl-sn-glycerol + ATP → ADP + H+ + 1,2-diisohexadecanoyl-sn-glycerol 3-phosphate (14-methyl-pentadecanoyl, iso-C16)  (cytosol)
   Genes: ERR2221286.contigs.RAST.CDS.1344

127. isopentadecanoyl-Diacylglycerol kinase (IPDGK), EC 2.7.1.107
   1,2-Diisopentadecanoyl-sn-glycerol + ATP → ADP + H+ + 1,2-diisopentadecanoyl-sn-glycerol 3-phosphate (13-methyl-tetradecanoyl, iso-C15)  (cytosol)
   Genes: ERR2221286.contigs.RAST.CDS.1344

128. isotetradecanoyl-Diacylglycerol kinase (ITDGK), EC 2.7.1.107
   1,2-Diisotetradecanoyl-sn-glycerol + ATP → ADP + H+ + 1,2-diisotetradecanoyl-sn-glycerol 3-phosphate (12-methyl-tridecanoyl, iso-C14)  (cytosol)
   Genes: ERR2221286.contigs.RAST.CDS.1344

Genes: ERR2221286.contigs.RAST.CDS.789, ERR2221286.contigs.RAST.CDS.1700, ERR2221286.contigs.RAST.CDS.2724, ERR2221286.contigs.RAST.CDS.473, ERR2221286.contigs.RAST.CDS.1010, ERR2221286.contigs.RAST.CDS.1842, ERR2221286.contigs.RAST.CDS.1344, ERR2221286.contigs.RAST.CDS.1860, ERR2221286.contigs.RAST.CDS.2603, ERR2221286.contigs.RAST.CDS.2604, ERR2221286.contigs.RAST.CDS.2038, ERR2221286.contigs.RAST.CDS.488, ERR2221286.contigs.RAST.CDS.487, ERR2221286.contigs.RAST.CDS.1310, ERR2221286.contigs.RAST.CDS.118, ERR2221286.contigs.RAST.CDS.289, ERR2221286.contigs.RAST.CDS.380, ERR2221286.contigs.RAST.CDS.66, ERR2221286.contigs.RAST.CDS.64, ERR2221286.contigs.RAST.CDS.1820, ERR2221286.contigs.RAST.CDS.1819